Protoporphyrin-IX biosynthesis in Methanobacterium congolense

Class: Porphyrin-containing compound metabolism. Proteins placed by automatic annotation (unreviewed entries).

Sub-pathway: 5-aminolevulinate from L-glutamyl-tRNA(Glu)
Step 1 of 2: glutamyl-tRNA reductase (EC 1.2.1.70). Genes: hemA (MCBB_0209, A0A1D3KZK9)
  (S)-4-amino-5-oxopentanoate + tRNA(Glu) + NADP(+) = L-glutamyl-tRNA(Glu) + NADPH + H(+) [RHEA:12344]
Step 2 of 2: glutamate-1-semialdehyde 2,1-aminomutase (EC 5.4.3.8). Genes: hemL (MCBB_0492, A0A1D3L0I7)
  (S)-4-amino-5-oxopentanoate = 5-aminolevulinate [RHEA:14265]

Sub-pathway: coproporphyrinogen-III from 5-aminolevulinate
Step 1 of 4: porphobilinogen synthase (EC 4.2.1.24). Genes: hemB (MCBB_1111, A0A1D3L2D2)
  2 5-aminolevulinate = porphobilinogen + 2 H2O + H(+) [RHEA:24064]
